methylglyoxal degradation VIII

Organism: Citrus sinensis
Source: SweetorangeCyc enzyme list, placed on PMN pathways by enzyme name (computationally predicted pathway/genome database)

Reaction steps:
1. methylglyoxal + glutathione => (R)-S-lactoylglutathione (EC 4.4.1.5; GLYOXI-RXN)
   enzyme: glyoxalase I, encoded by ORANGE1.1G016237M.G, ORANGE1.1G027708M.G, ORANGE1.1G047907M.G, ORANGE1.1G042945M.G, ORANGE1.1G026030M.G, ORANGE1.1G016689M.G, ORANGE1.1G022818M.G, ORANGE1.1G036707M.G, ORANGE1.1G018011M.G, ORANGE1.1G029033M.G
2. (R)-S-lactoylglutathione + H2O => H+ + glutathione + (R)-lactate (EC 3.1.2.6; GLYOXII-RXN)
   enzyme: Hydroxyacylglutathione hydrolase, encoded by ORANGE1.1G020215M.G, ORANGE1.1G027699M.G
3. (R)-lactate + 2 oxidized c-type cytochrome => pyruvate + 2 reduced c-type cytochrome + 2 H+ (EC 1.1.2.4; D-LACTATE-DEHYDROGENASE-CYTOCHROME-RXN)
   enzyme: lactate dehydrogenase, encoded by ORANGE1.1G008252M.G

Genes (13): ORANGE1.1G016237M.G, ORANGE1.1G027708M.G, ORANGE1.1G047907M.G, ORANGE1.1G042945M.G, ORANGE1.1G026030M.G, ORANGE1.1G016689M.G, ORANGE1.1G022818M.G, ORANGE1.1G036707M.G, ORANGE1.1G018011M.G, ORANGE1.1G029033M.G, ORANGE1.1G020215M.G, ORANGE1.1G027699M.G, ORANGE1.1G008252M.G

Identifier: PWY-5386-1
Synonyms: glyoxalase pathway; methylglyoxal catabolism
Pathway class: Aldehyde Degradation; Methylglyoxal Detoxification
Evidence in the reference record: computational, experimental
References: PMID 8824231, 9261170

Summary (from the reference record of this pathway):
Methylglyoxal is toxic compound that is formed as a by-product of glycolysis from triose phosphates through the action of triose-phosphate isomerase. One route by which methylglyoxal can be catabolized is a glyoxalase system in which methylglyoxal is condensed with glutathione to give S-D-lactoylglutathione by the action of glyoxalase I (GLO1) [PMID 8824231], and the glutathione thiolester is then hydrolyzed to lactic acid and glutathione by glyoxalase II (GLO2 and GLO4) [PMID 9261170]. The GLO2 gene is expressed on both glucose and glycerol and the active Glo2p protein is localized in the cytoplasm. The GLO4 gene is only active on glycerol and the active Glo4p is localized in the mitochondrial matrix [PMID 9261170]. Deletion of either GLO1 or GLO2 and GLO4 results in increased sensitivity to exogenous methylglyoxal [PMID 8824231][PMID 9261170].
